L-methionine biosynthesis via de novo pathway in Lactococcus lactis subsp. lactis Il1403

Class: Amino-acid biosynthesis. Proteins placed by automatic annotation (unreviewed entries).

Sub-pathway: L-homoserine from L-aspartate
Step 1 of 3: aspartate kinase (EC 2.7.2.4). Genes: thrA (L0097, Q9CHJ1)
  L-aspartate + ATP = 4-phospho-L-aspartate + ADP [RHEA:23776]
Step 2 of 3: aspartate-semialdehyde dehydrogenase (EC 1.2.1.11). Genes: asd (L66199, Q9CF59)
  L-aspartate 4-semialdehyde + phosphate + NADP(+) = 4-phospho-L-aspartate + NADPH + H(+) [RHEA:24284]
